A KEGG organism pathway
Organism: Paracoccus seriniphilus (Prokaryotes > Bacteria > Alphaproteobacteria > Paracoccus)
The steps and any description are KEGG's general ones. This genome's genes are matched to them by orthology.

Reaction sequence 1
1) GTP => Formamidopyrimidine nucleoside triphosphate. GTP + H2O <=> Formamidopyrimidine nucleoside triphosphate (R00428, EC 3.5.4.16). Catalysed by GTP cyclohydrolase IB: JHW44_03475.
2) Formamidopyrimidine nucleoside triphosphate => 2,5-Diaminopyrimidine nucleoside triphosphate. Formamidopyrimidine nucleoside triphosphate + H2O <=> 2,5-Diaminopyrimidine nucleoside triphosphate + Formate (R05046, EC 3.5.4.16). Catalysed by GTP cyclohydrolase IB: JHW44_03475.
3) 2,5-Diaminopyrimidine nucleoside triphosphate <=> 2,5-Diamino-6-(5'-triphosphoryl-3',4'-trihydroxy-2'-oxopentyl)-amino-4-oxopyrimidine (R05048, EC 3.5.4.16). Catalysed by GTP cyclohydrolase IB: JHW44_03475.
4) 2,5-Diamino-6-(5'-triphosphoryl-3',4'-trihydroxy-2'-oxopentyl)-amino-4-oxopyrimidine => 7,8-Dihydroneopterin 3'-triphosphate. 7,8-Dihydroneopterin 3'-triphosphate + H2O <=> 2,5-Diamino-6-(5'-triphosphoryl-3',4'-trihydroxy-2'-oxopentyl)-amino-4-oxopyrimidine (R04639, EC 3.5.4.16). Catalysed by GTP cyclohydrolase IB: JHW44_03475.
5) 7,8-Dihydroneopterin 3'-triphosphate => 6-Carboxy-5,6,7,8-tetrahydropterin. 7,8-Dihydroneopterin 3'-triphosphate + H2O <=> 6-Carboxy-5,6,7,8-tetrahydropterin + Acetaldehyde + Triphosphate (R09959, EC 4.1.2.50). Catalysed by 6-pyruvoyltetrahydropterin/6-carboxytetrahydropterin synthase: queD (JHW44_16000).
6) 6-Carboxy-5,6,7,8-tetrahydropterin => 7-Carboxy-7-carbaguanine. 6-Carboxy-5,6,7,8-tetrahydropterin <=> 7-Carboxy-7-carbaguanine + Ammonia (R10002, EC 4.3.99.3). Catalysed by 7-carboxy-7-deazaguanine synthase: queE (JHW44_16005).
7) 7-Carboxy-7-carbaguanine => 7-Cyano-7-carbaguanine. 2 ATP + Ammonia + 7-Carboxy-7-carbaguanine <=> 2 AMP + 2 Diphosphate + 7-Cyano-7-carbaguanine (R09978, EC 6.3.4.20). Catalysed by 7-cyano-7-deazaguanine synthase: queC (JHW44_15995).
8) 7-Cyano-7-carbaguanine => 7-Aminomethyl-7-carbaguanine. 7-Aminomethyl-7-carbaguanine + 2 NADP+ <=> 7-Cyano-7-carbaguanine + 2 NADPH + 2 H+ (R07605, EC 1.7.1.13). Catalysed by 7-cyano-7-deazaguanine reductase: queF (JHW44_16010).

Reaction sequence 2
1) GTP => (8S)-3',8-Cyclo-7,8-dihydroguanosine 5'-triphosphate. GTP + S-Adenosyl-L-methionine + Reduced acceptor <=> (8S)-3',8-Cyclo-7,8-dihydroguanosine 5'-triphosphate + 5'-Deoxyadenosine + L-Methionine + Acceptor (R09394, EC 4.1.99.22). Catalysed by GTP 3',8-cyclase: moaA (JHW44_09145).
2) (8S)-3',8-Cyclo-7,8-dihydroguanosine 5'-triphosphate => Precursor Z. (8S)-3',8-Cyclo-7,8-dihydroguanosine 5'-triphosphate + H2O <=> Precursor Z + Diphosphate (R11372, EC 4.6.1.17). Catalysed by cyclic pyranopterin monophosphate synthase: moaC (JHW44_05595).
3) Precursor Z => Molybdopterin. Precursor Z + 2 Thiocarboxy-[sulfur-carrier protein] <=> Molybdopterin + 2 Sulfur-carrier protein (R09395, EC 2.8.1.12). Catalysed by molybdopterin synthase catalytic subunit: JHW44_12375.
4) Molybdopterin => Adenylated molybdopterin. ATP + Molybdopterin <=> Diphosphate + Adenylated molybdopterin (R09726, EC 2.7.7.75). Catalysed by molybdopterin adenylyltransferase: mog (JHW44_02680).
5) Adenylated molybdopterin => Molybdoenzyme molybdenum cofactor. Adenylated molybdopterin + Molybdate <=> Molybdoenzyme molybdenum cofactor + AMP + H2O (R09735, EC 2.10.1.1). Catalysed by molybdopterin molybdotransferase: JHW44_05590.

Reaction sequence 3 (genes listed for only part of it)
1) GTP => Formamidopyrimidine nucleoside triphosphate. Reaction R00428 (JHW44_03475), as in step 1 of reaction sequence 1.
2) Formamidopyrimidine nucleoside triphosphate => 2,5-Diaminopyrimidine nucleoside triphosphate. Reaction R05046 (JHW44_03475), as in step 2 of reaction sequence 1.
3) 2,5-Diaminopyrimidine nucleoside triphosphate => 2,5-Diamino-6-(5'-triphosphoryl-3',4'-trihydroxy-2'-oxopentyl)-amino-4-oxopyrimidine. Reaction R05048 (JHW44_03475), as in step 3 of reaction sequence 1.
4) 2,5-Diamino-6-(5'-triphosphoryl-3',4'-trihydroxy-2'-oxopentyl)-amino-4-oxopyrimidine => 7,8-Dihydroneopterin 3'-triphosphate. Reaction R04639 (JHW44_03475), as in step 4 of reaction sequence 1.
5) 7,8-Dihydroneopterin 3'-triphosphate => Dihydroneopterin phosphate. Reaction R04638. No gene is listed for this step.
6) Dihydroneopterin phosphate => 7,8-Dihydroneopterin. Reaction R04621. No gene is listed for this step.
7) 7,8-Dihydroneopterin => 6-(Hydroxymethyl)-7,8-dihydropterin. 7,8-Dihydroneopterin <=> Glycolaldehyde + 6-(Hydroxymethyl)-7,8-dihydropterin (R03504, EC 4.1.2.25). Catalysed by 7,8-dihydroneopterin aldolase/epimerase/oxygenase: JHW44_08135.
8) 6-(Hydroxymethyl)-7,8-dihydropterin => 6-Hydroxymethyl-7,8-dihydropterin diphosphate. ATP + 6-(Hydroxymethyl)-7,8-dihydropterin <=> AMP + 6-Hydroxymethyl-7,8-dihydropterin diphosphate (R03503, EC 2.7.6.3). Catalysed by 2-amino-4-hydroxy-6-hydroxymethyldihydropteridine diphosphokinase: folK (JHW44_11630).
9) From the product of step 7: 6-(Hydroxymethyl)-7,8-dihydropterin => Dihydropteroate. 6-(Hydroxymethyl)-7,8-dihydropterin + 4-Aminobenzoate <=> Dihydropteroate + H2O (R03066, EC 2.5.1.15). Catalysed by dihydropteroate synthase: folP (JHW44_08140).
10) From the product of step 8: 6-Hydroxymethyl-7,8-dihydropterin diphosphate => Dihydropteroate. 6-Hydroxymethyl-7,8-dihydropterin diphosphate + 4-Aminobenzoate <=> Diphosphate + Dihydropteroate (R03067, EC 2.5.1.15). Catalysed by dihydropteroate synthase: folP.
11) Dihydropteroate => Dihydrofolate. ATP + Dihydropteroate + L-Glutamate <=> ADP + Orthophosphate + Dihydrofolate (R02237, EC 6.3.2.12, 6.3.2.17). Catalysed by dihydrofolate synthase / folylpolyglutamate synthase: JHW44_12500.
12) Dihydrofolate <=> Tetrahydrofolate. Tetrahydrofolate + NAD+ <=> Dihydrofolate + NADH + H+ (R00936, EC 1.5.1.3). Catalysed by dihydrofolate reductase: JHW44_01860. Alternatively: Tetrahydrofolate + NADP+ <=> Dihydrofolate + NADPH + H+ (R00939, EC 1.5.1.3). Catalysed by dihydrofolate reductase: JHW44_01860.

Further reactions
  GTP => 2,5-Diamino-6-(5-phospho-D-ribosylamino)pyrimidin-4(3H)-one. GTP + 4 H2O <=> Formate + 2,5-Diamino-6-(5-phospho-D-ribosylamino)pyrimidin-4(3H)-one + 2 Orthophosphate (R00425, EC 3.5.4.25). Catalysed by GTP cyclohydrolase II: ribA (JHW44_00200); 3,4-dihydroxy 2-butanone 4-phosphate synthase / GTP cyclohydrolase II: ribB (JHW44_07745).
  7,8-Dihydroneopterin 3'-triphosphate => 6-Pyruvoyltetrahydropterin. 7,8-Dihydroneopterin 3'-triphosphate <=> 6-Pyruvoyltetrahydropterin + Triphosphate (R04286, EC 4.2.3.12). Catalysed by 6-pyruvoyltetrahydropterin/6-carboxytetrahydropterin synthase: queD.
  7,8-Dihydroneopterin => 7,8-Dihydroxanthopterin. 7,8-Dihydroneopterin + Oxygen <=> 7,8-Dihydroxanthopterin + Formate + Glycolaldehyde (R11037, EC 1.13.11.81). Catalysed by 7,8-dihydroneopterin aldolase/epimerase/oxygenase: JHW44_08135.
  7,8-Dihydroneopterin <=> 7,8-Dihydromonapterin (R11073, EC 5.1.99.8). Catalysed by 7,8-dihydroneopterin aldolase/epimerase/oxygenase: JHW44_08135.
  Dihydrofolate <=> Folate. Dihydrofolate + NAD+ <=> Folate + NADH + H+ (R02235, EC 1.5.1.3). Catalysed by dihydrofolate reductase: JHW44_01860.
  Folate => Tetrahydrofolate. Tetrahydrofolate + 2 NAD+ <=> Folate + 2 NADH + 2 H+ (R00937, EC 1.5.1.3). Catalysed by dihydrofolate reductase: JHW44_01860.
  Tetrahydrofolate <=> THF-L-glutamate. ATP + Tetrahydrofolate + L-Glutamate <=> ADP + Orthophosphate + THF-L-glutamate (R00942, EC 6.3.2.17). Catalysed by dihydrofolate synthase / folylpolyglutamate synthase: JHW44_12500.
  Folate => Tetrahydrofolate. Tetrahydrofolate + 2 NADP+ <=> Folate + 2 NADPH + 2 H+ (R00940, EC 1.5.1.3). Catalysed by dihydrofolate reductase: JHW44_01860.
  Dihydrofolate <=> Folate. Dihydrofolate + NADP+ <=> Folate + NADPH + H+ (R02236, EC 1.5.1.3). Catalysed by dihydrofolate reductase: JHW44_01860.
  Tetrahydrobiopterin => 4a-Hydroxytetrahydrobiopterin. L-Phenylalanine + Tetrahydrobiopterin + Oxygen <=> L-Tyrosine + 4a-Hydroxytetrahydrobiopterin (R07211, EC 1.14.16.1). Catalysed by phenylalanine-4-hydroxylase: phhA (JHW44_12480).
  4a-Hydroxytetrahydrobiopterin => Dihydrobiopterin. 4a-Hydroxytetrahydrobiopterin <=> Dihydrobiopterin + H2O (R04734, EC 4.2.1.96). Catalysed by 4a-hydroxytetrahydrobiopterin dehydratase: JHW44_12475.
  7,8-Dihydrobiopterin => Tetrahydrobiopterin. Tetrahydrobiopterin + NADP+ <=> 7,8-Dihydrobiopterin + NADPH + H+ (R11765, EC 1.5.1.3). Catalysed by dihydrofolate reductase: JHW44_01860.
  Molybdoenzyme molybdenum cofactor => Guanylyl molybdenum cofactor. Molybdoenzyme molybdenum cofactor + GTP <=> Guanylyl molybdenum cofactor + Diphosphate (R11581, EC 2.7.7.77). Catalysed by molybdenum cofactor guanylyltransferase: mobA (JHW44_12875).
  Chorismate => 4-Amino-4-deoxychorismate. Chorismate + L-Glutamine <=> 4-Amino-4-deoxychorismate + L-Glutamate (R01716, EC 2.6.1.85). Catalysed by para-aminobenzoate synthetase component I: JHW44_10095.
  4-Amino-4-deoxychorismate => 4-Aminobenzoate. 4-Amino-4-deoxychorismate <=> 4-Aminobenzoate + Pyruvate (R05553, EC 4.1.3.38). Catalysed by 4-amino-4-deoxychorismate lyase: JHW44_10090.
  5,6,7,8-Tetrahydromethanopterin => Tetrahydrosarcinapterin. ATP + 5,6,7,8-Tetrahydromethanopterin + L-Glutamate <=> ADP + Orthophosphate + Tetrahydrosarcinapterin (R09594, EC 6.3.2.33). Catalysed by tetrahydromethanopterin:alpha-L-glutamate ligase: JHW44_10545.
  THF-polyglutamate <=> THF-polyglutamate. ATP + THF-polyglutamate(n) + L-Glutamate <=> ADP + Orthophosphate + THF-polyglutamate(n+1) (R04241, EC 6.3.2.17). Catalysed by dihydrofolate synthase / folylpolyglutamate synthase: JHW44_12500.

The pathway described above: Folate biosynthesis - Paracoccus seriniphilus
KEGG pathway psew00790
Class: Metabolism > Metabolism of cofactors and vitamins

Modules complete in this genome
  Molybdenum cofactor biosynthesis, GTP => molybdenum cofactor (M00880)
  PreQ1 biosynthesis, GTP => 7-Aminomethyl-7-deazaguanine (M00988)
